One subsystem of EMBL GEMs Nonomuraea coxensis DSM 45129, a genome-scale metabolic model of Nonomuraea coxensis DSM 45129: 7 reactions and 7 genes.
The model file names no subsystems; reactions are grouped by the subsystem or pathway that their identifiers have in BiGG, VMH, KEGG or MetaCyc, so a group may be only a fragment of its pathway.

1. 4 Hydroxyphenylpyruvateoxygen oxidoreductase, EC 1.13.11.27
   3-(4-Hydroxyphenyl)pyruvate + O2 → CO2 + Homogentisate  (cytosol)
   Genes: WP_020544601.1 or WP_051112664.1

2. Homogentisateoxygen 1 2 oxidoreductase  decyclizing, EC 1.13.11.5
   O2 + Homogentisate → H+ + 4 Maleylacetoacetate  (cytosol)

3. Maleylacetoacetate isomerase, EC 5.2.1.2
   4 Maleylacetoacetate → 4 Fumarylacetoacetate  (cytosol)

4. Fumarylacetoacetase, EC 3.7.1.2
   H2O + 4 Fumarylacetoacetate → Acetoacetate + Fumarate + H+  (cytosol)
   Genes: WP_020543631.1

5. 5 carboxymethyl 2 hydroxymuconate delta isomerase, EC 5.3.3.10
   5-Carboxymethyl-2-hydroxymuconate → 5-Carboxy-2-oxohept-3-enedioate  (cytosol)

6. 2-hydroxyhepta-2,4-diene-1,7-dioate isomerase
   2-Hydroxyhepta-2-4-dienedioate ⇌ 2-Oxohept-3-ene-1,7-dioate  (cytosol)
   Genes: WP_020547313.1 or WP_026214493.1 or WP_026214519.1

7. 2-oxo-hept-3-ene-1,7-dioate hydratase, EC 4.2.1.-
   H2O + 2-Oxohept-3-ene-1,7-dioate → 2,4-Dihydroxyhept-2-enedioate  (cytosol)
   Genes: WP_020547039.1

Genes: WP_020544601.1, WP_051112664.1, WP_020543631.1, WP_020547313.1, WP_026214493.1, WP_026214519.1, WP_020547039.1

Subsystem: Tyrosine metabolism